MapMan bin: RNA processing > organelle machinery > RNA modification > C-to-U RNA editing > PPR-type RNA editing factor activities > RNA editing factor (MEF7)
Species: Helianthus annuus
Database: MapMan bin assignment (PLAZA 5.0)
Identifier: 16.11.3.3.4.5
Parent bin: RNA processing > organelle machinery > RNA modification > C-to-U RNA editing > PPR-type RNA editing factor activities

Genes assigned to this bin (1):
- HanXRQChr04g0126591
